One subsystem of 16bestgem Ascophyllum nodosum MALE, a genome-scale metabolic model of Ascophyllum nodosum: 5 reactions and 27 genes.

1. myristoyl-[acyl-carrier-protein] hydrolase
   a stearoyl-[acp] + H2O → stearate + a soluble [acyl-carrier protein] + H+  (cytosol)
   Genes: (A_nodosum_M_contig313_33_1) or (A_nodosum_M_contig17_39_1) or (A_nodosum_M_contig2346_6_1) or (A_nodosum_M_contig313_33_1 and A_nodosum_M_contig2346_6_1)

2. fatty-acid--CoA ligase (octadecanoate)
   stearate + CoA + ATP → stearoyl-CoA + AMP + diphosphate  (cytosol)
   Genes: (A_nodosum_M_contig4_71_2) or (A_nodosum_M_contig193_5_4) or (A_nodosum_M_contig298_31_1) or (A_nodosum_M_contig51_137_1) or (A_nodosum_M_contig83_13_1) or (A_nodosum_M_contig582_4_5) or (A_nodosum_M_contig582_2_3) or (A_nodosum_M_contig2028_25_1) or (A_nodosum_M_contig4059_5_1) or (A_nodosum_M_contig582_2_3 and A_nodosum_M_contig582_4_5) or (A_nodosum_M_contig4091_1_1) or (A_nodosum_M_contig44_57_1)

3. 3-oxo-stearoyl-[acyl-carrier protein] synthase
   a palmitoyl-[acp] + a malonyl-[acp] + H+ → a 3-oxooctadecanoyl-[acp] + CO2 + a soluble [acyl-carrier protein]  (cytosol)
   Genes: A_nodosum_M_contig28_31_5

4. 3-oxo-stearoyl-[acyl-carrier protein] reductase
   H+ + a 3-oxooctadecanoyl-[acp] + NADPH → a (3R)-3-hydroxyoctadecanoyl-[acp] + NADP+  (cytosol)
   Genes: (A_nodosum_M_contig6874_7_2) or (A_nodosum_M_contig807_11_1) or (A_nodosum_M_contig312_59_3) or (A_nodosum_M_contig1911_2_1) or (A_nodosum_M_contig1911_2_1 and A_nodosum_M_contig1911_3_1) or (A_nodosum_M_contig1911_3_1) or (A_nodosum_M_contig474_27_1) or (A_nodosum_M_contig3381_3_1 and A_nodosum_M_contig3414_4_1 and A_nodosum_M_contig5713_4_1 and A_nodosum_M_contig3414_5_1) or (A_nodosum_M_contig1520_3_1)

5. 3-hydroxystearoyl-[acyl-carrier protein] dehydratase
   a (3R)-3-hydroxyoctadecanoyl-[acp] → a (2E)-octadec-2-enoyl-[acp] + H2O  (cytosol)
   Genes: A_nodosum_M_contig69_70_1

Genes: A_nodosum_M_contig4_71_2, A_nodosum_M_contig193_5_4, A_nodosum_M_contig298_31_1, A_nodosum_M_contig51_137_1, A_nodosum_M_contig83_13_1, A_nodosum_M_contig582_4_5, A_nodosum_M_contig582_2_3, A_nodosum_M_contig2028_25_1, A_nodosum_M_contig4059_5_1, A_nodosum_M_contig4091_1_1, A_nodosum_M_contig44_57_1, A_nodosum_M_contig313_33_1, A_nodosum_M_contig17_39_1, A_nodosum_M_contig2346_6_1, A_nodosum_M_contig28_31_5, A_nodosum_M_contig6874_7_2, A_nodosum_M_contig807_11_1, A_nodosum_M_contig312_59_3, A_nodosum_M_contig1911_2_1, A_nodosum_M_contig1911_3_1, A_nodosum_M_contig474_27_1, A_nodosum_M_contig3381_3_1, A_nodosum_M_contig3414_4_1, A_nodosum_M_contig5713_4_1, A_nodosum_M_contig3414_5_1, A_nodosum_M_contig1520_3_1, A_nodosum_M_contig69_70_1

Subsystem: stearate biosynthesis IV